A KEGG organism pathway
Organism: Streptomyces dangxiongensis (Prokaryotes > Bacteria > Actinomycetota > Streptomyces)
Derived from the reference map by orthology, which does not show that the pathway is active here.

## Reaction sequence 1 (genes listed for only part of it)
Step 1: GTP => 2,5-Diamino-6-(5-phospho-D-ribosylamino)pyrimidin-4(3H)-one. GTP + 4 H2O <=> Formate + 2,5-Diamino-6-(5-phospho-D-ribosylamino)pyrimidin-4(3H)-one + 2 Orthophosphate (R00425, EC 3.5.4.25). Catalysed by 3,4-dihydroxy 2-butanone 4-phosphate synthase / GTP cyclohydrolase II: D9753_29660.
Step 2: 2,5-Diamino-6-(5-phospho-D-ribosylamino)pyrimidin-4(3H)-one => 5-Amino-6-(5'-phosphoribosylamino)uracil. Reaction R03459. No gene is listed for this step.
Step 3: 5-Amino-6-(5'-phosphoribosylamino)uracil => 5-Amino-6-(5'-phospho-D-ribitylamino)uracil. Reaction R03458. No gene is listed for this step.
Step 4: 5-Amino-6-(5'-phospho-D-ribitylamino)uracil => 5-Amino-6-(1-D-ribitylamino)uracil. 5-Amino-6-(5'-phospho-D-ribitylamino)uracil + H2O <=> 5-Amino-6-(1-D-ribitylamino)uracil + Orthophosphate (R07280, EC 3.1.3.104). Catalysed by FMN hydrolase / 5-amino-6-(5-phospho-D-ribitylamino)uracil phosphatase: D9753_02325.
Step 5: New starting compound: D-Ribulose 5-phosphate => L-3,4-Dihydroxybutan-2-one 4-phosphate. D-Ribulose 5-phosphate <=> L-3,4-Dihydroxybutan-2-one 4-phosphate + Formate (R07281, EC 4.1.99.12). Catalysed by 3,4-dihydroxy 2-butanone 4-phosphate synthase / GTP cyclohydrolase II: D9753_29660.
Step 6: 5-Amino-6-(1-D-ribitylamino)uracil + L-3,4-Dihydroxybutan-2-one 4-phosphate => 6,7-Dimethyl-8-(D-ribityl)lumazine. 5-Amino-6-(1-D-ribitylamino)uracil + L-3,4-Dihydroxybutan-2-one 4-phosphate <=> 6,7-Dimethyl-8-(D-ribityl)lumazine + 2 H2O + Orthophosphate (R04457, EC 2.5.1.78). Catalysed by 6,7-dimethyl-8-ribityllumazine synthase: D9753_29665.
Step 7: 6,7-Dimethyl-8-(D-ribityl)lumazine => Riboflavin. 2 6,7-Dimethyl-8-(D-ribityl)lumazine <=> Riboflavin + 5-Amino-6-(1-D-ribitylamino)uracil (R00066, EC 2.5.1.9). Catalysed by riboflavin synthase: D9753_29650.
Step 8: Riboflavin => FMN. Reaction R00549. No gene is listed for this step.
Step 9: FMN => FAD. Reaction R00161. No gene is listed for this step.

## Further reactions
- FMN => Riboflavin. FMN + H2O <=> Riboflavin + Orthophosphate (R00548, EC 3.1.3.102). Catalysed by FMN hydrolase / 5-amino-6-(5-phospho-D-ribitylamino)uracil phosphatase: D9753_02325.
- Dimethylallyl phosphate + Reduced FMN => Prenylated FMNH2. Dimethylallyl phosphate + Reduced FMN <=> Prenylated FMNH2 + Orthophosphate (R11225, EC 2.5.1.129). Catalysed by flavin prenyltransferase: D9753_14985.
- FMN => Reduced FMN. Reduced FMN + NADP+ <=> FMN + NADPH + H+ (R05706, EC 1.5.1.38). Catalysed by FMN reductase: D9753_15135, ssuE (D9753_33005).

## Compounds on the reference map, across all species
FAD; GTP; FMN; D-Ribulose 5-phosphate; Dimethylallyl diphosphate; Riboflavin; Ribitol; Reduced riboflavin; 5-Amino-6-(5'-phosphoribosylamino)uracil; 2,5-Diamino-6-(5-phospho-D-ribosylamino)pyrimidin-4(3H)-one; FADH2; Prenol; Lumichrome; Reduced FMN; Dimethylbenzimidazole; 6,7-Dimethyl-8-(D-ribityl)lumazine; 5-Amino-6-(5'-phospho-D-ribitylamino)uracil; 5-Amino-6-(1-D-ribitylamino)uracil; 7-Hydroxy-6-methyl-8-ribityllumazine; L-3,4-Dihydroxybutan-2-one 4-phosphate; 2-Amino-5-formylamino-6-(5-phospho-D-ribosylamino)pyrimidin-4(3H)-one; 2,5-Diamino-6-(5-phospho-D-ribitylamino)pyrimidin-4(3H)-one; Dimethylallyl phosphate; Prenylated FMNH2

Name of this pathway: Riboflavin metabolism - Streptomyces dangxiongensis
KEGG pathway sdd00740
Class: Metabolism > Metabolism of cofactors and vitamins

## Related pathways
- Pentose phosphate pathway; Pentose and glucuronate interconversions; Purine metabolism; Porphyrin metabolism; Terpenoid backbone biosynthesis
